Galactose metabolism in Caulobacter vibrioides NA1000

Class: Carbohydrate metabolism. Proteins placed by automatic annotation (unreviewed entries).

Member: UDP-glucose 4-epimerase (EC 5.1.3.2). Genes: CCNA_00090 (A0A0H3C4G6), CCNA_02466 (A0A0H3CAI7)
  UDP-alpha-D-glucose = UDP-alpha-D-galactose [RHEA:22168]
